One subsystem of Path2Models BMID000000141556, a genome-scale metabolic model of Bradyrhizobium sp. S23321: 9 reactions and 11 genes.
The model assigns no subsystems; reactions are grouped by the KEGG pathway of their KEGG reaction, so a group may be only a fragment of its pathway. Arrows are two-way because the pipeline did not curate directions.

reaction | equation | compartment | EC | gene rule | PMID
D-Ribulose-5-phosphate 3-epimerase | D-xylulose 5-phosphate(2-) <-> D-ribulose 5-phosphate(2-) | intracellular | 5.1.3.1 | S23_25720 or S23_53940 | -
ATP:D-xylulose 5-phosphotransferase | H(+) + D-xylulose 5-phosphate(2-) + ADP <-> ATP + D-Xylulose | intracellular | 2.7.1.17 | S23_67000 | -
D-xylose aldose-ketose-isomerase | D-xylose <-> D-Xylulose | intracellular | 5.3.1.5 | S23_66990 | -
UTP:alpha-D-glucose-1-phosphate uridylyltransferase | H(+) + diphosphate(3-) + UDP-D-glucose(2-) <-> H(+) + UTP (3-) + alpha-D-glucose 1-phosphate(2-) | intracellular | 2.7.7.9 | S23_10690 | -
UDP-glucose:NAD+ 6-oxidoreductase | H2O + UDP-D-glucose(2-) + 2 NAD(+) <-> 3 H(+) + 2 NADH(2-) + UDP-alpha-D-glucuronate(3-) | intracellular | 1.1.1.22 | S23_56400 or S23_66640 | -
D-Mannonate:NAD+ 5-oxidoreductase | H(+) + NADH(2-) + D-fructuronate <-> D-mannonate + NAD(+) | intracellular | 1.1.1.57 | S23_14360 | -
D-mannonate hydro-lyase | H2O + 2-dehydro-3-deoxy-D-gluconate <-> D-mannonate | intracellular | 4.2.1.8 | S23_14420 | -
2-Dehydro-3-deoxy-D-gluconate:NAD+ 5-oxidoreductase | H(+) + NADH(2-) + 3-deoxy-D-glycero-hexo-2,5-diulosonate <-> 2-dehydro-3-deoxy-D-gluconate + NAD(+) | intracellular | 1.1.1.125, 1.1.1.127 | S23_39320 | -
D-altronate hydro-lyase (2-dehydro-3-deoxy-D-gluconate-forming) | H2O + 2-dehydro-3-deoxy-D-gluconate <-> D-altronate | intracellular | 4.2.1.7 | S23_50340 | -

Genes: S23_25720, S23_53940, S23_67000, S23_66990, S23_10690, S23_56400, S23_66640, S23_14360, S23_14420, S23_50340, S23_39320

Subsystem: Pentose and glucuronate interconversions